Pathway: Naphthalene degradation - Brachyspira pilosicoli WesB
KEGG pathway bpw00626
Organism: Brachyspira pilosicoli WesB (Prokaryotes > Bacteria > Spirochaetota > Brachyspira)
The steps and any description are KEGG's general ones. This genome's genes are matched to them by orthology.
Class: Metabolism > Xenobiotics biodegradation and metabolism

## Reactions
- 1-Hydroxymethylnaphthalene => 1-Naphthaldehyde. 1-Hydroxymethylnaphthalene + NAD+ <=> 1-Naphthaldehyde + NADH + H+ (R06917, EC 1.1.1.1). Catalysed by alcohol dehydrogenase: WESB_2104; acetaldehyde dehydrogenase / alcohol dehydrogenase: WESB_0505.
- (2-Naphthyl)methanol => 2-Naphthaldehyde. (2-Naphthyl)methanol + NAD+ <=> 2-Naphthaldehyde + NADH + H+ (R06927, EC 1.1.1.1). Catalysed by alcohol dehydrogenase: WESB_2104; acetaldehyde dehydrogenase / alcohol dehydrogenase: WESB_0505.
